A KEGG organism pathway
Organism: Corynebacterium variabile (Prokaryotes > Bacteria > Actinomycetota > Corynebacterium)
Genes are placed on KEGG's reference pathway by orthology. The organism may not use every step.

Reaction sequence 1
1) D-Glucose 1-phosphate => dTDP-glucose. dTTP + D-Glucose 1-phosphate <=> Diphosphate + dTDP-glucose (R02328, EC 2.7.7.24). Catalysed by glucose-1-phosphate thymidylyltransferase: rmlA (CVAR_2718).
2) dTDP-glucose => dTDP-4-oxo-6-deoxy-D-glucose. dTDP-glucose <=> dTDP-4-oxo-6-deoxy-D-glucose + H2O (R06513, EC 4.2.1.46). Catalysed by dTDP-glucose 4,6-dehydratase: rmlB (CVAR_2724).
3) dTDP-4-oxo-6-deoxy-D-glucose <=> dTDP-4-dehydro-beta-L-rhamnose (R06514, EC 5.1.3.13). Catalysed by dTDP-4-dehydrorhamnose 3,5-epimerase: rmlC (CVAR_2719).
4) dTDP-4-dehydro-beta-L-rhamnose => dTDP-L-rhamnose. dTDP-L-rhamnose + NADP+ <=> dTDP-4-dehydro-beta-L-rhamnose + NADPH + H+ (R02777, EC 1.1.1.133). Catalysed by dTDP-4-dehydrorhamnose reductase: CVAR_2184.

Further reactions
  UDP-glucose => UDP-glucuronate. UDP-glucose + H2O + 2 NAD+ <=> UDP-glucuronate + 2 NADH + 2 H+ (R00286, EC 1.1.1.22). Catalysed by UDPglucose 6-dehydrogenase: udgA1 (CVAR_0324).
  D-Glucose 1-phosphate <=> UDP-glucose. UTP + D-Glucose 1-phosphate <=> Diphosphate + UDP-glucose (R00289, EC 2.7.7.9). Catalysed by UTP--glucose-1-phosphate uridylyltransferase: CVAR_2068.
  N-Acetyl-alpha-D-glucosamine 1-phosphate => UDP-N-acetyl-alpha-D-glucosamine. UTP + N-Acetyl-alpha-D-glucosamine 1-phosphate <=> Diphosphate + UDP-N-acetyl-alpha-D-glucosamine (R00416, EC 2.7.7.23). Catalysed by bifunctional UDP-N-acetylglucosamine pyrophosphorylase / glucosamine-1-phosphate N-acetyltransferase: glmU (CVAR_2016).

Other genes on the map
  galE (CVAR_1589): UDP-glucose 4-epimerase [K01784; EC 5.1.3.2]
  CVAR_0225: UDP-galactopyranose mutase [K01854; EC 5.4.99.9]
  manA (CVAR_2177): mannose-6-phosphate isomerase [K01809; EC 5.3.1.8]
  pmmA (CVAR_2178): Phosphomannomutase [K01840; EC 5.4.2.8]
  pmmB (CVAR_2213): Phosphomannomutase [K01840; EC 5.4.2.8]

Compounds on the reference map, across all species
UDP-glucose; UDP-N-acetyl-alpha-D-glucosamine; UDP-alpha-D-galactose; D-Fructose 6-phosphate; GDP-mannose; D-Glucose 1-phosphate; CMP-N-acetylneuraminate; UDP-glucuronate; UDP-N-acetyl-D-galactosamine; N-Acetylneuraminate; D-Mannose 6-phosphate; GDP-L-fucose; CDP-glucose; UDP-D-galacturonate; D-Mannose 1-phosphate; N-Acetyl-D-mannosamine; dTDP-4-dehydro-beta-L-rhamnose; dTDP-glucose; UDP-N-acetyl-D-mannosamine; CDP-4-dehydro-6-deoxy-D-glucose; GDP-4-dehydro-6-deoxy-D-mannose; CDP-abequose; UDP-L-iduronate; GDP-6-deoxy-D-talose; GDP-6-deoxy-D-mannose; dTDP-6-deoxy-beta-L-talose; dTDP-L-rhamnose; CDP-3,6-dideoxy-D-glucose; CDP-3,6-dideoxy-D-mannose; UDP-alpha-D-galactofuranose; dTDP-4-amino-4,6-dideoxy-D-glucose; CDP-4-dehydro-3,6-dideoxy-D-glucose; dTDP-4-amino-4,6-dideoxy-D-galactose; N-Acetyl-alpha-D-glucosamine 1-phosphate; UDP-N-acetyl-2-amino-2-deoxy-D-glucuronate; UDP-2-acetamido-4-dehydro-2,6-dideoxyglucose; UDP-2-acetamido-4-amino-2,4,6-trideoxy-alpha-D-glucose; dTDP-4-acetamido-4,6-dideoxy-D-glucose; UDP-N-acetyl-D-mannosaminouronate; dTDP-D-fucose; dTDP-4-oxo-6-deoxy-D-glucose; dTDP-3-oxo-6-deoxy-D-glucose; dTDP-3-amino-3,6-dideoxy-D-glucose; UDP-N-acetyl-D-galactosaminuronic acid; CDP-4-dehydro-3,6-dideoxy-D-glucose epimer; CDP-ascarylose; UDP-2,3-diacetamido-2,3-dideoxy-alpha-D-glucuronate; UDP-2,3-diacetamido-2,3-dideoxy-alpha-D-mannuronate; UDP-2-acetamido-2,6-dideoxy-beta-L-arabino-hexos-4-ulose; dTDP-3-amino-3,6-dideoxy-alpha-D-galactopyranose; dTDP-3-dehydro-6-deoxy-alpha-D-galactopyranose; UDP-4-amino-4,6-dideoxy-N-acetyl-beta-L-altrosamine; UDP-2,4-bis(acetamido)-2,4,6-trideoxy-beta-L-altropyranose; 2,4-Bis(acetamido)-2,4,6-trideoxy-beta-L-altropyranose; Pseudaminic acid; CMP-pseudaminic acid; dTDP-3-acetamido-3,6-dideoxy-alpha-D-galactopyranose; UDP-2-acetamido-3-amino-2,3-dideoxy-alpha-D-glucuronate; UDP-2-acetamido-2-deoxy-alpha-D-ribo-hex-3-uluronate; dTDP-4-acetamido-4,6-dideoxy-alpha-D-galactose; GDP-4-dehydro-3,6-dideoxy-alpha-D-mannose; GDP-beta-L-colitose; GDP-4-amino-4,6-dideoxy-alpha-D-mannose; GDP-4-acetamido-4,6-dideoxy-alpha-D-mannose; dTDP-alpha-D-fucofuranose; UDP-2-acetamido-2,6-dideoxy-beta-L-talose; UDP-2-acetamido-2,6-dideoxy-beta-L-lyxo-4-hexulose; UDP-N-acetyl-beta-L-fucosamine; UDP-2-acetamido-2-deoxy-alpha-D-galacturonamide; UDP-2,3-dideoxy-2-acetamido-3-acetamidino-alpha-D-mannuronic acid; UDP-2-acetamido-4-(D-alanylamino)-2,4,6-trideoxy-alpha-D-glucopyranose; UDP-2-acetamido-4-(D-alanylamino)-2,4,6-trideoxy-alpha-D-mannopyranose; 2-Acetamido-4-(D-alanylamino)-2,4,6-trideoxy-D-mannopyranose; 5-N-Acetyl-7-N-(D-alanyl)-legionaminic acid; CMP-5-N-acetyl-7-N-(D-alanyl)-legionaminic acid; UDP-2,4-diacetamido-2,4,6-trideoxy-beta-L-idose; UDP-2,4-diacetamido-2,4,6-trideoxy-beta-L-gulose; 2,4-Diacetamido-2,4,6-trideoxy-beta-L-gulose; 5,7-Diacetamido-3,5,7,9-tetradeoxy-L-glycero-D-galacto-non-2-ulosonic acid; CMP-5,7-diacetamido-3,5,7,9-tetradeoxy-L-glycero-D-galacto-non-2-ulosonic acid; dTDP-3-acetamido-3,6-dideoxy-alpha-D-glucose; UDP-2-acetamido-2,6-dideoxy-beta-L-mannose; UDP-2-acetamido-2,6-dideoxy-beta-L-glucose; UDP-2-acetamido-2,6-dideoxy-alpha-D-galactose; UDP-2-acetamido-2,6-dideoxy-alpha-D-glucose; UDP-2,6-dideoxy-2-acetamidino-beta-L-galactose; UDP-4-amino-4,6-dideoxy-N-acetyl-beta-L-idosamine; GDP-N-formyl-alpha-D-perosamine; UDP-2-acetamido-4-amino-2,4,6-trideoxy-D-galactose; UDP-2-acetamido-2-deoxy-L-altruronic acid

The pathway described above: O-Antigen nucleotide sugar biosynthesis - Corynebacterium variabile
KEGG pathway cva00541
Class: Metabolism > Glycan biosynthesis and metabolism

The O-antigen is a repetitive glycan polymer with a repeat unit of two to six sugar residues, and comprises the outermost and immunogenic domain of the lipopolysaccharide (map00540). Most of the sugar residues are derived from nucleotide sugars and the genes for their biosynthesis seem to be well conserved among Gram-negative bacterial species. They include UDP-sugars synthesized from Glc-1P via UDP-Glc or from GlcNAc-1P via UDP-GlcNAc, GDP-sugars synthesized from Fru-6P via GDP-Man, and dTDP-sugars and CDP-sugars synthesized from Glc-1P via dTDP-Glc and CDP-Glc, respectively. CMP-sugars are also synthesized from UDP-GlcNAc. The O-antigen nucleotide sugar biosynthesis genes often form gene clusters with glycosyltransferase genes and other processing genes such as for translocation and polymerization.

Modules complete in this genome
  dTDP-L-Rha biosynthesis, Glc-1P => dTDP-L-Rha (M00793)

Related pathways
  Amino sugar and nucleotide sugar metabolism
